# Streptomycin biosynthesis - Congregicoccus parvus
KEGG pathway oba00521
Organism: Congregicoccus parvus (Prokaryotes > Bacteria > Verrucomicrobiota > Congregicoccus)
Genes are placed on KEGG's reference pathway by orthology. The organism may not use every step.
Only part of this genome's gene assignments is listed here.
Class: Metabolism > Biosynthesis of other secondary metabolites

Streptomycin is an aminocyclitol-aminoglycoside antibiotic produced by Streptomyces griseus. Streptomycin consists of aminocyclitol (streptidine), 6-deoxyhexose (streptose), and N-methyl-L-glucosamine moieties, which are formed by independent biosynthetic pathways. All of the moieties are derived from D-glucose. The streptidine moiety is synthesized via myo-inositol, which is then oxidized at C-1 and transaminated to give scyllo-inosamine. After phosphorylation, the compound is transamidinated by arginine. The same procedure is repeated at the C-3 position. The streptose moiety is made from D-glucose via a dTDP-glucose pathway. The exact biosynthetic route for the N-methyl-L-glucosamine moiety is unknown, though the biosynthetic gene cluster have been proposed.

dTDP-L-Rha biosynthesis, Glc-1P => dTDP-L-Rha (module M00793, partly present):
1) D-Glucose 1-phosphate => dTDP-glucose. dTTP + D-Glucose 1-phosphate <=> Diphosphate + dTDP-glucose (R02328, EC 2.7.7.24). Catalysed by glucose-1-phosphate thymidylyltransferase: rfbA (ASA1KI_45690).
2) dTDP-glucose => dTDP-4-oxo-6-deoxy-D-glucose. dTDP-glucose <=> dTDP-4-oxo-6-deoxy-D-glucose + H2O (R06513, EC 4.2.1.46). Catalysed by dTDP-glucose 4,6-dehydratase: rfbB (ASA1KI_45680).
3) dTDP-4-oxo-6-deoxy-D-glucose <=> dTDP-4-dehydro-beta-L-rhamnose (R06514, EC 5.1.3.13). Catalysed by dTDP-4-dehydrorhamnose 3,5-epimerase: rfbC (ASA1KI_44520).
4) dTDP-4-dehydro-beta-L-rhamnose => dTDP-L-rhamnose. Reaction R02777.
